CTP biosynthesis via salvage pathway in Bacillus thuringiensis

Class: Pyrimidine metabolism. Proteins placed by automatic annotation (unreviewed entries).

Sub-pathway: CTP from cytidine
Step 1 of 3: uridine/cytidine kinase (EC 2.7.1.48). Genes: udk (CAB88_22480, A0A0M0MMA9)
  uridine + ATP = UMP + ADP + H(+) [RHEA:16825]
  cytidine + ATP = CMP + ADP + H(+) [RHEA:24674]
